Glycolysis in Agathobaculum NTUH-O15-33

Genome GCF_033193315.1 (Clostridia); 10 of 18 orthologous groups present.

- Pgi, Glucose-6-phosphate isomerase (COG0166; EC 5.3.1.9): RWV98_RS11015 (WP_317860736.1, 443 aa)
  alpha-D-glucose 6-phosphate = beta-D-fructose 6-phosphate
- OxdD, Oxalate decarboxylase/archaeal phosphoglucose isomerase (COG2140; EC 5.3.1.9): RWV98_RS18105 (WP_317862615.1, 140 aa)
  alpha-D-glucose 6-phosphate = beta-D-fructose 6-phosphate
- PfkA, 6-phosphofructokinase, ATP- or PPi-dependent (COG0205; EC 2.7.1.11;EC 2.7.1.90): RWV98_RS04320 (WP_317864010.1, 59 aa), RWV98_RS04325 (WP_317864012.1, 360 aa), RWV98_RS10730 (WP_280962463.1, 324 aa), RWV98_RS12870 (WP_280963045.1, 413 aa), RWV98_RS18480 (WP_280962991.1, 357 aa)
  beta-D-fructose 6-phosphate + ATP = beta-D-fructose 1,6-bisphosphate + ADP + H(+); beta-D-fructose 6-phosphate + diphosphate = beta-D-fructose 1,6-bisphosphate + phosphate + H(+)
- RbsK, 6-phosphofructokinase, ribokinase family (COG0524; EC 2.7.1.11): RWV98_RS11285 (WP_317860796.1, 352 aa), RWV98_RS11450 (WP_317860844.1, 333 aa), RWV98_RS12340 (WP_317861079.1, 321 aa), RWV98_RS12570 (WP_317861140.1, 325 aa)
  beta-D-fructose 6-phosphate + ATP = beta-D-fructose 1,6-bisphosphate + ADP + H(+)
- Fba, Fructose bisphosphate aldolase, class II (COG0191; EC 4.1.2.13): RWV98_RS04300 (WP_317864004.1, 283 aa), RWV98_RS11445 (WP_317860842.1, 291 aa), RWV98_RS12585 (WP_317861146.1, 303 aa), RWV98_RS12865 (WP_280963046.1, 310 aa), RWV98_RS16990 (WP_317862277.1, 307 aa)
  beta-D-fructose 1,6-bisphosphate = D-glyceraldehyde 3-phosphate + dihydroxyacetone phosphate
- TpiA, Triosephosphate isomerase (COG0149; EC 5.3.1.1): RWV98_RS03520 (WP_317863798.1, 256 aa), RWV98_RS13040 (WP_317861266.1, 266 aa)
  D-glyceraldehyde 3-phosphate = dihydroxyacetone phosphate
- GapA, Glyceraldehyde-3-phosphate dehydrogenase (COG0057; EC 1.2.1.12): RWV98_RS18580 (WP_280963678.1, 337 aa)
  D-glyceraldehyde 3-phosphate + phosphate + NAD(+) = (2R)-3-phospho-glyceroyl phosphate + NADH + H(+)
- Pgk, 3-phosphoglycerate kinase (COG0126; EC 2.7.2.3): RWV98_RS03515 (WP_317863796.1, 396 aa)
  (2R)-3-phosphoglycerate + ATP = (2R)-3-phospho-glyceroyl phosphate + ADP
- GpmI, Phosphoglycerate mutase, BPG-independent (COG0696; EC 5.4.2.12): RWV98_RS03525 (WP_317865677.1, 498 aa)
  (2R)-2-phosphoglycerate = (2R)-3-phosphoglycerate
- PykF, Pyruvate kinase (COG0469; EC 2.7.1.40): RWV98_RS02650 (WP_280963072.1, 488 aa)
  pyruvate + ATP = phosphoenolpyruvate + ADP + H(+)
Not found in this genome: Glk (COG0837), Hxk (COG5026), Pfk2 (COG4809), Fba1 (COG3588), FbaB (COG1830), GpmA (COG0588), ApgM (COG3635), Eno (COG0148)
